MapMan bin: Vesicle trafficking > post-Golgi trafficking > target membrane fusion > membrane fusion complexes > R-type SNARE longin components > SEC22-group component
Species: Olea europaea
Database: MapMan bin assignment (PLAZA 5.0)
Identifier: 22.3.5.1.5.3
Parent bin: Vesicle trafficking > post-Golgi trafficking > target membrane fusion > membrane fusion complexes > R-type SNARE longin components

Genes assigned to this bin (3):
- Oeu005589.1
- Oeu021784.1
- Oeu008521.1
